Fatty acid biosynthesis in Thalassobacillus cyri

Class: Lipid metabolism. Proteins placed by automatic annotation (unreviewed entries).

Member: beta-ketoacyl-[acyl-carrier-protein] synthase III (EC 2.3.1.180); branched-chain beta-ketoacyl-[acyl-carrier-protein] synthase (EC 2.3.1.300). Genes: fabH (SAMN05421743_10146, A0A1H3VKS0)
  malonyl-[ACP] + acetyl-CoA + H(+) = 3-oxobutanoyl-[ACP] + CO2 + CoA [RHEA:12080]
  2-methylpropanoyl-CoA + malonyl-[ACP] + H(+) = 4-methyl-3-oxopentanoyl-[ACP] + CO2 + CoA [RHEA:42268]
  butanoyl-CoA + malonyl-[ACP] + H(+) = 3-oxohexanoyl-[ACP] + CO2 + CoA [RHEA:42248]
  hexanoyl-CoA + malonyl-[ACP] + H(+) = 3-oxooctanoyl-[ACP] + CO2 + CoA [RHEA:42256]
  3-methylbutanoyl-CoA + malonyl-[ACP] + H(+) = 5-methyl-3-oxohexanoyl-[ACP] + CO2 + CoA [RHEA:42272]
  propanoyl-CoA + malonyl-[ACP] + H(+) = 3-oxopentanoyl-[ACP] + CO2 + CoA [RHEA:42244]
  (2S)-2-methylbutanoyl-CoA + malonyl-[ACP] + H(+) = (4S)-4-methyl-3-oxohexanoyl-[ACP] + CO2 + CoA [RHEA:42276]
  heptanoyl-CoA + malonyl-[ACP] + H(+) = 3-oxononanoyl-[ACP] + CO2 + CoA [RHEA:42260]
  pentanoyl-CoA + malonyl-[ACP] + H(+) = 3-oxoheptanoyl-[ACP] + CO2 + CoA [RHEA:42252]
Member: 3-oxoacyl-[acyl-carrier-protein] reductase (EC 1.1.1.100). Genes: SAMN05421743_12619 (A0A1H4HEV3)
  a (3R)-hydroxyacyl-[ACP] + NADP(+) = a 3-oxoacyl-[ACP] + NADPH + H(+) [RHEA:17397]
Member: beta-ketoacyl-[acyl-carrier-protein] synthase I (EC 2.3.1.41); beta-ketoacyl-[acyl-carrier-protein] synthase II (EC 2.3.1.179). Genes: SAMN05421743_10147 (A0A1H3VJD1)
  a fatty acyl-[ACP] + malonyl-[ACP] + H(+) = a 3-oxoacyl-[ACP] + holo-[ACP] + CO2 [RHEA:22836]
  (9Z)-hexadecenoyl-[ACP] + malonyl-[ACP] + H(+) = 3-oxo-(11Z)-octadecenoyl-[ACP] + holo-[ACP] + CO2 [RHEA:55040]
Other members. Genes: SAMN05421743_11851 (A0A1H4GUY7), acpP (SAMN05421743_12618, A0A1H4HEM4)
